Cell wall organisation > cellulose > cellulose-hemicellulose network assembly
Spirodela polyrhiza, MapMan bin assignment (MapMan store resource 545)

Identifier: 21.1.2
Parent bin: Cell wall organisation > cellulose
Child terms with annotated genes: Cell wall organisation > cellulose > cellulose-hemicellulose network assembly > regulatory protein (CTL) (2); Cell wall organisation > cellulose > cellulose-hemicellulose network assembly > regulatory protein (COB) (5); Cell wall organisation > cellulose > cellulose-hemicellulose network assembly > regulatory protein (KOBITO) (1)

Cell wall organisation > cellulose > cellulose-hemicellulose network assembly > regulatory protein (CTL) (2):
spipo31g0012200, spipo31g0012300

Cell wall organisation > cellulose > cellulose-hemicellulose network assembly > regulatory protein (COB) (5):
spipo3g0028300, spipo2g0083000, spipo2g0082900, spipo16g0010500, spipo7g0015100

Cell wall organisation > cellulose > cellulose-hemicellulose network assembly > regulatory protein (KOBITO) (1):
- spipo18g0017000
